Protein biosynthesis > ribosome biogenesis > rRNA biosynthesis > post-transcriptional rRNA modification > methylation > rRNA guanosine methyltransferase (RID2/Bud23/WBSCR22)
Cucumis sativus L., MapMan bin assignment (PLAZA 5.0)

Identifier: 17.1.1.2.1.4
Parent bin: Protein biosynthesis > ribosome biogenesis > rRNA biosynthesis > post-transcriptional rRNA modification > methylation

Genes assigned to this bin (1):
- CsaV3_5G008380
